Menaquinone biosynthesis in Propionivibrio dicarboxylicus

Class: Quinol/quinone metabolism. Proteins placed by automatic annotation (unreviewed entries).

Sub-pathway: menaquinol from 1,4-dihydroxy-2-naphthoate
Step 2 of 2: demethylmenaquinone methyltransferase (EC 2.1.1.163); 2-methoxy-6-polyprenyl-1,4-benzoquinol methylase (EC 2.1.1.201). Genes: ubiE (SAMN05660652_00425, A0A1G7W6E4)
  a 2-demethylmenaquinol + S-adenosyl-L-methionine = a menaquinol + S-adenosyl-L-homocysteine + H(+) [RHEA:42640]
  a 2-methoxy-6-(all-trans-polyprenyl)benzene-1,4-diol + S-adenosyl-L-methionine = a 5-methoxy-2-methyl-3-(all-trans-polyprenyl)benzene-1,4-diol + S-adenosyl-L-homocysteine + H(+) [RHEA:28286]
